Organism: Rattus norvegicus
Category: Protein Pathway
Propagated by homology from PW112922

## Description
Protein synthesis is an essential life process that builds the important large amino acid macromolecules that function as enzymes, antibodies, and cellular structural components. Although synthesis begins with the transcription of DNA into RNA, this pathway depicts the reactions that occur during translation. Transcribed messenger RNA (mRNA), which contains the genetic code to direct protein synthesis, is transported out of the nucleus and becomes bound to ribosomes in the cytoplasm or endoplasmic reticulum. The amino acids required to assemble polypeptide chains are delivered to the ribosomes using transfer RNA (tRNA). Each tRNA molecule has both a binding site for a specific amino acid and a three-nucleotide sequence called the anticodon that forms three complementary base pairs with an mRNA codon. Charging or loading the appropriate amino acid onto its tRNA is carried out by an aminoacyl-tRNA synthetase (aaRS or ARS), also called tRNA-ligase. This enzyme catalyzes the esterification of an amino acid to one of all its compatible tRNAs to form an aminoacyl-tRNA. Each of the twenty amino acids has a corresponding aa-tRNA made by a specific aminoacyl-tRNA synthetase. Ribosomes match the anticodons of the charged tRNA molecules with successive codons of the mRNA. After a match is found, the ribosome transfers the amino acid from the matching tRNA onto the growing peptide chain via a reaction termed peptide condensation, and the tRNAs, no longer carrying amino acids, are released.

## Reactions
1. Adenosine triphosphate + L-Glutamic acid + tRNA(Glu) <=> Adenosine monophosphate + L-Glutamyl-tRNA(Glu) + Pyrophosphate; catalysed by Bifunctional glutamate/proline--tRNA ligase (Eprs1); EC 6.1.1.17; in Cytoplasm
2. L-Glutamyl-tRNA(Glu) + Large 60S Ribosomal Subunit (Rattus norvegicus)_Small 40S Ribosomal Subunit (Rattus norvegicus)_mRNA (Rps18, Rack1, Rps28, Rps15a, Rps23, Rps13, Rps17, Rps15, Rps16, Rps27, Rps4x, Rps26, Rps24, Rps29, Rpsa, Rps14, Rps3, Fau, Rps11, Rps12, Rps5, Rps10, Rps20, Rps9, Rps3a, Rps7, Rps19, Rps25, Rps8, Rps2, Rps6, Rps21, Rpl6, Rpl14, Rplp2, Rpl22, Rpl27a, Rpl7, Rpl28, Rpl37a, Rpl15, Rpl34, Rpl11, Rpl32, Rpl13a, Uba52, Rpl8, Rpl37, Rpl12, Rpl23a, Rpl18, Rpl24, Rpl19, Rpl5, Rpl4, Rpl17, Rpl38, Rpl10, Rpl39, Rpl30, Rpl36a, Rpl9, Rpl27, Rpl18a, Rpl3, Rpl35, Rpl31, Rpl13, Rpl23, Rpl26, Rpl21, Rpl36, Rplp0, Rpl7a, Rpl35a, Rpl41, Rpl10a, Rplp1, Rpl29) => L-Glutamyl-tRNA(Glu)_Large 60S Ribosomal Subunit (Rattus norvegicus)_Small 40S Ribosomal Subunit (Rattus norvegicus)_mRNA (Rps18, Rack1, Rps28, Rps15a, Rps23, Rps13, Rps17, Rps15, Rps16, Rps27, Rps4x, Rps26, Rps24, Rps29, Rpsa, Rps14, Rps3, Fau, Rps11, Rps12, Rps5, Rps10, Rps20, Rps9, Rps3a, Rps7, Rps19, Rps25, Rps8, Rps2, Rps6, Rps21, Rpl6, Rpl14, Rplp2, Rpl22, Rpl27a, Rpl7, Rpl28, Rpl37a, Rpl15, Rpl34, Rpl11, Rpl32, Rpl13a, Uba52, Rpl8, Rpl37, Rpl12, Rpl23a, Rpl18, Rpl24, Rpl19, Rpl5, Rpl4, Rpl17, Rpl38, Rpl10, Rpl39, Rpl30, Rpl36a, Rpl9, Rpl27, Rpl18a, Rpl3, Rpl35, Rpl31, Rpl13, Rpl23, Rpl26, Rpl21, Rpl36, Rplp0, Rpl7a, Rpl35a, Rpl41, Rpl10a, Rplp1, Rpl29); in Cytoplasm

## Linked pathways
Glutamate Metabolism (SMP0087169) via L-Glutamic acid

## Proteins
40S ribosomal protein S7 (Rps7, P62083); 40S ribosomal protein S8 (Rps8, P62243); 40S ribosomal protein S6 (Rps6, P62755); 40S ribosomal protein S5 (Rps5, P24050); 40S ribosomal protein S12 (Rps12, P63324); 40S ribosomal protein S11 (Rps11, P62282); 40S ribosomal protein S10 (Rps10, P63326); 40S ribosomal protein S9 (Rps9, P29314); 40S ribosomal protein S2 (Rps2, P27952); 60S ribosomal protein L9 (Rpl9, P17077); 60S ribosomal protein L10a (Rpl10a, P62907); 60S ribosomal protein L8 (Rpl8, P62919); 60S ribosomal protein L7 (Rpl7, P05426); 60S ribosomal protein L12 (Rpl12, P23358); 40S ribosomal protein S4, X isoform (Rps4x, P62703); 60S ribosomal protein L11 (Rpl11, P62914); 40S ribosomal protein S3 (Rps3, P62909); 40S ribosomal protein S3a (Rps3a, P49242); 60S ribosomal protein L10 (Rpl10, Q6PDV7); 60S ribosomal protein L15 (Rpl15, P61314); 60S ribosomal protein L14 (Rpl14, Q63507); 60S ribosomal protein L13a (Rpl13a, P35427); 60S ribosomal protein L13 (Rpl13, P41123); 60S ribosomal protein L19 (Rpl19, P84100); 60S ribosomal protein L17 (Rpl17, P24049); 60S ribosomal protein L18 (Rpl18, P12001); 60S ribosomal protein L18a (Rpl18a, P62718); 60S ribosomal protein L36a (Rpl36a, P83883); 40S ribosomal protein S29 (Rps29, P62275); 60S ribosomal protein L37a (Rpl37a, D4AAZ6); 40S ribosomal protein SA (Rpsa, P38983); Glutamyl-prolyl-tRNA synthetase (Eprs1, Q6TXE9); 60S ribosomal protein L36 (Rpl36, P39032); 40S ribosomal protein S30 (Fau, P62864); 40S ribosomal protein S28 (Rps28, P62859); 60S ribosomal protein L39 (Rpl39, P62893); 60S ribosomal protein L38 (Rpl38, P63174); Ubiquitin-60S ribosomal protein L40 (Uba52, P62986); 60S ribosomal protein L37 (Rpl37, P61928); Receptor of activated protein C kinase 1 (Rack1, P63245); 60S acidic ribosomal protein P1 (Rplp1, P19944); 60S ribosomal protein L4 (Rpl4, P50878); 60S ribosomal protein L3 (Rpl3, P21531); 60S acidic ribosomal protein P2 (Rplp2, P02401); 60S ribosomal protein L41 (Rpl41, P62948); 60S acidic ribosomal protein P0 (Rplp0, P19945); 60S ribosomal protein L7a (Rpl7a, P62425); 60S ribosomal protein L6 (Rpl6, P21533); 60S ribosomal protein L5 (Rpl5, P09895); 60S ribosomal protein L23 (Rpl23, P62832); 60S ribosomal protein L23a (Rpl23a, P62752); 40S ribosomal protein S15a (Rps15a, P62246); 60S ribosomal protein L21 (Rpl21, P20280); 40S ribosomal protein S13 (Rps13, P62278); 40S ribosomal protein S15 (Rps15, P62845); 60S ribosomal protein L22 (Rpl22, P47198); 40S ribosomal protein S14 (Rps14, P13471); 60S ribosomal protein L27 (Rpl27, P61354); 60S ribosomal protein L27a (Rpl27a, P18445); 40S ribosomal protein S19 (Rps19, P17074); 60S ribosomal protein L24 (Rpl24, P83732); 40S ribosomal protein S16 (Rps16, P62250); 40S ribosomal protein S18 (Rps18, P62271); 60S ribosomal protein L26 (Rpl26, P12749); 40S ribosomal protein S17 (Rps17, P04644); 60S ribosomal protein L30 (Rpl30, P62890); 40S ribosomal protein S24 (Rps24, P62850); 60S ribosomal protein L28 (Rpl28, P17702); 40S ribosomal protein S21 (Rps21, P05765); 40S ribosomal protein S20 (Rps20, P60868); 40S ribosomal protein S23 (Rps23, P62268); 60S ribosomal protein L29 (Rpl29, P25886); 60S ribosomal protein L35 (Rpl35, P17078); 60S ribosomal protein L32 (Rpl32, P62912); 60S ribosomal protein L31 (Rpl31, P62902); 40S ribosomal protein S25 (Rps25, P62853); 60S ribosomal protein L35a (Rpl35a, P04646); 40S ribosomal protein S27 (Rps27, Q71TY3); 60S ribosomal protein L34 (Rpl34, P11250); 40S ribosomal protein S26 (Rps26, P62856)

## Metabolites
Adenosine monophosphate; Adenosine triphosphate; L-Glutamic acid; Pyrophosphate

## References
PMID 1520347, PMID 15489334, PMID 6355773, PMID 7575549, PMID 15684048, PMID 22673903, PMID 3624282, PMID 3117543, PMID 8828793, PMID 398910, PMID 2748341, PMID 3624274, PMID 7654221, PMID 1610349, PMID 2227441, PMID 8607874, PMID 8780716, PMID 1599472

Pathway: Protein Synthesis: Glutamic Acid (SMP0119468, PW120691)